Pathway: Propanoate metabolism - Homoserinibacter sp. YIM 151385
KEGG pathway hom00640
Organism: Homoserinibacter sp. YIM 151385 (Prokaryotes > Bacteria > Actinomycetota > Homoserinibacter)
Derived from the reference map by orthology, which does not show that the pathway is active here.
Class: Metabolism > Carbohydrate metabolism

[Reactions]
* Propanoyl-CoA <=> Propenoyl-CoA. Propanoyl-CoA + Oxygen <=> Propenoyl-CoA + Hydrogen peroxide (R12356, EC 1.3.3.6). Catalysed by acyl-CoA oxidase: OF852_08870.
* 3-Oxopropanoate => Acetyl-CoA. 3-Oxopropanoate + CoA + NAD+ <=> Acetyl-CoA + CO2 + NADH + H+ (R00705, EC 1.2.1.18, 1.2.1.27). Catalysed by malonate-semialdehyde dehydrogenase (acetylating) / methylmalonate-semialdehyde dehydrogenase: OF852_00735.
* 3-Oxopropanoate => Acetyl-CoA. 3-Oxopropanoate + CoA + NADP+ <=> Acetyl-CoA + CO2 + NADPH + H+ (R00706, EC 1.2.1.18). Catalysed by malonate-semialdehyde dehydrogenase (acetylating) / methylmalonate-semialdehyde dehydrogenase: OF852_00735.
* Propanoyl-CoA => (S)-Methylmalonyl-CoA. ATP + Propanoyl-CoA + HCO3- <=> ADP + Orthophosphate + (S)-Methylmalonyl-CoA (R01859, EC 6.4.1.3). Catalysed by acetyl-CoA/propionyl-CoA/long-chain acyl-CoA carboxylase, biotin carboxylase, biotin carboxyl carrier protein: OF852_13355, OF852_07605; propionyl-CoA/long-chain acyl-CoA carboxylase carboxyl transferase subunit: OF852_07570.
* 2-Methylcitrate => (Z)-But-2-ene-1,2,3-tricarboxylate. 2-Methylcitrate <=> (Z)-But-2-ene-1,2,3-tricarboxylate + H2O (R04424, EC 4.2.1.79). Catalysed by 2-methylcitrate dehydratase: OF852_11025.
* (2S,3R)-3-Hydroxybutane-1,2,3-tricarboxylate <=> Succinate. (2S,3R)-3-Hydroxybutane-1,2,3-tricarboxylate <=> Pyruvate + Succinate (R00409, EC 4.1.3.30). Catalysed by methylisocitrate lyase: prpB (OF852_11020).
* Propanoyl-CoA <=> Propionyladenylate. Propionyladenylate + CoA <=> AMP + Propanoyl-CoA (R00926, EC 6.2.1.1). Catalysed by acetyl-CoA synthetase: acs (OF852_10395), acs (OF852_07950).
* Propionyladenylate <=> Propanoate. ATP + Propanoate <=> Diphosphate + Propionyladenylate (R01354, EC 6.2.1.1). Catalysed by acetyl-CoA synthetase: acs.
* Propanoyl phosphate <=> Propanoyl-CoA. Propanoyl-CoA + Orthophosphate <=> Propanoyl phosphate + CoA (R00921, EC 2.3.1.8). Catalysed by phosphate acetyltransferase: pta (OF852_08080).
* Thiamin diphosphate + 2-Oxobutanoate => 2-(alpha-Hydroxypropyl)thiamine diphosphate. 2-Oxobutanoate + Thiamin diphosphate <=> 2-(alpha-Hydroxypropyl)thiamine diphosphate + CO2 (R10996, EC 1.2.4.4). Catalysed by 2-oxoisovalerate dehydrogenase E1 component subunit alpha: OF852_10150; 2-oxoisovalerate dehydrogenase E1 component subunit beta: OF852_10155.
* 2-(alpha-Hydroxypropyl)thiamine diphosphate + Enzyme N6-(lipoyl)lysine <=> Enzyme N6-(S-propyldihydrolipoyl)lysine + Thiamin diphosphate (R10997, EC 1.2.4.4). Catalysed by 2-oxoisovalerate dehydrogenase E1 component subunit alpha: OF852_10150; 2-oxoisovalerate dehydrogenase E1 component subunit beta: OF852_10155.
* Enzyme N6-(S-propyldihydrolipoyl)lysine => Enzyme N6-(dihydrolipoyl)lysine + Propanoyl-CoA. Propanoyl-CoA + Enzyme N6-(dihydrolipoyl)lysine <=> CoA + Enzyme N6-(S-propyldihydrolipoyl)lysine (R10998, EC 2.3.1.168). Catalysed by 2-oxoisovalerate dehydrogenase E2 component (dihydrolipoyl transacylase): OF852_10160.
* Enzyme N6-(dihydrolipoyl)lysine => Enzyme N6-(lipoyl)lysine. Enzyme N6-(dihydrolipoyl)lysine + NAD+ <=> Enzyme N6-(lipoyl)lysine + NADH + H+ (R07618, EC 1.8.1.4). Catalysed by dihydrolipoyl dehydrogenase: lpdA (OF852_02565).
* Propanoate <=> Propanoyl phosphate. ATP + Propanoate <=> ADP + Propanoyl phosphate (R01353, EC 2.7.2.1). Catalysed by acetate kinase: OF852_08075.
* Propenoyl-CoA => Propanoyl-CoA. Propanoyl-CoA + NADP+ <=> Propenoyl-CoA + NADPH + H+ (R00919, EC 1.3.1.-). Catalysed by acrylyl-CoA reductase (NADPH): OF852_09585.
* beta-Alanine <=> 3-Oxopropanoate. beta-Alanine + 2-Oxoglutarate <=> 3-Oxopropanoate + L-Glutamate (R00908, EC 2.6.1.19). Catalysed by 4-aminobutyrate aminotransferase / (S)-3-amino-2-methylpropionate transaminase / 5-aminovalerate transaminase: gabT (OF852_01680), OF852_01695.
* Acetyl-CoA => Malonyl-CoA. ATP + Acetyl-CoA + HCO3- <=> ADP + Orthophosphate + Malonyl-CoA (R00742, EC 6.4.1.2). Catalysed by acetyl-CoA/propionyl-CoA/long-chain acyl-CoA carboxylase, biotin carboxylase, biotin carboxyl carrier protein: OF852_13355, OF852_07605.
* (S)-Methylmalonate semialdehyde => Propanoyl-CoA. (S)-Methylmalonate semialdehyde + CoA + NAD+ <=> Propanoyl-CoA + CO2 + NADH + H+ (R00935, EC 1.2.1.27). Catalysed by malonate-semialdehyde dehydrogenase (acetylating) / methylmalonate-semialdehyde dehydrogenase: OF852_00735.
* Succinate <=> Succinyl-CoA. ATP + Succinate + CoA <=> ADP + Orthophosphate + Succinyl-CoA (R00405, EC 6.2.1.5). Catalysed by succinyl-CoA synthetase alpha subunit: sucD (OF852_12630); succinyl-CoA synthetase beta subunit: sucC (OF852_12625).

[Compounds on the reference map, across all species]
Acetyl-CoA; Succinate; Thiamin diphosphate; Malonyl-CoA; Succinyl-CoA; beta-Alanine; Propanoyl-CoA; 2-Oxobutanoate; Glycerone phosphate; Propanoate; (S)-Lactate; 3-Oxopropanoate; (S)-Lactaldehyde; Propanal; Acrylic acid; Methylglyoxal; Propane-1,2-diol; (S)-Methylmalonyl-CoA; Propynoate; Lactoyl-CoA; Propenoyl-CoA; 3-Hydroxypropanoate; (R)-Methylmalonyl-CoA; Methylmalonate; 2-Methylcitrate; beta-Alanyl-CoA; Propanoyl phosphate; (Z)-But-2-ene-1,2,3-tricarboxylate; (2S,3R)-3-Hydroxybutane-1,2,3-tricarboxylate; Hydroxyacetone; 3-Hydroxypropionyl-CoA; Propane-1-ol; Propionyladenylate; 2-Hydroxybutanoic acid; 3-Oxopropionyl-CoA; (S)-Methylmalonate semialdehyde; Enzyme N6-(lipoyl)lysine; Enzyme N6-(dihydrolipoyl)lysine; 2-(alpha-Hydroxypropyl)thiamine diphosphate; Enzyme N6-(S-propyldihydrolipoyl)lysine; 2-Methyl-trans-aconitate

[Modules complete in this genome]
* Methylcitrate cycle (M00982)

[Related pathways]
* Glycolysis / Gluconeogenesis; Citrate cycle (TCA cycle); Glycine, serine and threonine metabolism; Cysteine and methionine metabolism; Valine, leucine and isoleucine degradation; beta-Alanine metabolism; Pyruvate metabolism; C5-Branched dibasic acid metabolism; Pantothenate and CoA biosynthesis
